Clusters of the STRING functional association network
Organism: Cavia porcellus

Taste receptor activity: LOC100733322, LOC100734440, TAS2R16, TAS2R3, TAS1R1, GNG13, TAS2R7, GNAT3, H0VW70_CAVPO, TAS2R41, TAS2R4, TAS2R60, TAS1R3, TAS1R2, TAS2R39
Taste receptor activity: TAS2R16, TAS2R3, TAS1R1, GNG13, TAS2R7, GNAT3, H0VW70_CAVPO, TAS2R4, TAS1R3, TAS1R2
Taste receptor complex, and Sensory perception of umami taste: TAS1R1, GNG13, GNAT3, TAS1R3, TAS1R2
Mas-related G protein-coupled receptor family, and Bitter taste receptor activity: LOC100730276, LOC100715737, ENSCPOP00000023822, LOC100712645, LOC100714888
Olfactory receptor, and Odorant binding: H0VJ75_CAVPO, H0VWC8_CAVPO, H0W5G4_CAVPO, H0W5X2_CAVPO, H0W8P6_CAVPO, H0WB43_CAVPO, LOC106026609, ENSCPOP00000021787, ENSCPOP00000021891, ENSCPOP00000022607, LOC100722604, ENSCPOP00000024113, ENSCPOP00000025000, ENSCPOP00000025422, LOC100731268, LOC100735622, ENSCPOP00000026984, LOC100727835, ENSCPOP00000027551, ENSCPOP00000028228, ENSCPOP00000029707, ENSCPOP00000029942, ENSCPOP00000030177, ENSCPOP00000030355, ENSCPOP00000030764, ENSCPOP00000031210, OR10AD1, ENSCPOP00000031725, LOC100728799, ENSCPOP00000032558
Olfactory receptor, and Odorant binding: H0VWC8_CAVPO, H0W5G4_CAVPO, H0W5X2_CAVPO, H0W8P6_CAVPO, H0WB43_CAVPO, ENSCPOP00000021787, ENSCPOP00000022607, LOC100722604, ENSCPOP00000025000, ENSCPOP00000025422, LOC100735622, ENSCPOP00000026984, LOC100727835, ENSCPOP00000027551, ENSCPOP00000028228, ENSCPOP00000029707, ENSCPOP00000030177, ENSCPOP00000030355, ENSCPOP00000030764, ENSCPOP00000031210, ENSCPOP00000031725, LOC100728799, ENSCPOP00000032558
Olfactory receptor, and Odorant binding: H0VWC8_CAVPO, H0W5X2_CAVPO, H0W8P6_CAVPO, H0WB43_CAVPO, ENSCPOP00000021787, ENSCPOP00000022607, LOC100722604, ENSCPOP00000025000, ENSCPOP00000025422, LOC100735622, LOC100727835, ENSCPOP00000027551, ENSCPOP00000029707, ENSCPOP00000030764, ENSCPOP00000031210, ENSCPOP00000031725, LOC100728799, ENSCPOP00000032558
Olfactory receptor, and Odorant binding: H0VWC8_CAVPO, H0W5X2_CAVPO, ENSCPOP00000022607, LOC100722604, ENSCPOP00000025000, ENSCPOP00000025422, LOC100735622, LOC100727835, ENSCPOP00000027551, ENSCPOP00000029707, ENSCPOP00000030764, ENSCPOP00000031210, ENSCPOP00000031725
Olfactory receptor: H0VWC8_CAVPO, ENSCPOP00000022607, LOC100727835, ENSCPOP00000027551, ENSCPOP00000031210
IRS activation, and Insulin-like growth factor: IGF1R, IRS1, INSR, INS, IGF2
Olfactory receptor, and Odorant binding: H0W8P6_CAVPO, H0WB43_CAVPO, ENSCPOP00000021787, LOC100728799, ENSCPOP00000032558
Olfactory receptor: H0VJ75_CAVPO, LOC106026609, ENSCPOP00000021891, ENSCPOP00000024113, LOC100731268, ENSCPOP00000029942, OR10AD1
SIT4 phosphatase-associated protein, and Protein localization to T-tubule: PPP6R3, ANKRD50, PPP6R2, ANKRD63, PPP6R1, ANKRD44, C12orf57, ANKRD52, ANKRD66, ANKRD28
SIT4 phosphatase-associated protein, and Protein localization to T-tubule: PPP6R3, PPP6R1, ANKRD44, ANKRD52, ANKRD28
Mixed, incl. Enkurin domain, and WD40-repeat domain binding: CUNH4orf36, CFAP299, USP47, C4orf47, ENKD1
Olfactory receptor, and Odorant binding: H0W8B6_CAVPO, LOC100733749, LOC100726212, ENSCPOP00000026440, ENSCPOP00000029760
Negative regulation of thymocyte apoptotic process, and Odorant binding: LOC100725273, H0VKD6_CAVPO, LOC100718092, LOC100723337, LOC100727026, LOC100716984, LOC106026336, LOC101788213, H0W0G7_CAVPO, OR5AS1, H0W5Q1_CAVPO, H0W683_CAVPO, LOC100725085
G protein-coupled receptor signaling pathway, coupled to cyclic nucleotide second messenger, and Odorant binding: LOC100718092, LOC100723337, LOC100716984, LOC101788213, H0W5Q1_CAVPO, H0W683_CAVPO
The BEN domain is found in diverse animal proteins such as BANP/SMAR1, NAC1 and the Drosophila mod(mdg4) isoform C, in the chordopoxvirus virosomal protein E5R and in several proteins of polydnaviruses. Computational analysis suggests that the BEN ..., and Olfactory receptor subfamily 6C-like: BEND7, OR13G1, BEND6, LOC100724623, LOC100720392
Olfactory receptor, and Odorant binding: LOC100724175, ENSCPOP00000025811, ENSCPOP00000030918, OR4K2, ENSCPOP00000032843
Mostly uncharacterized, incl. Protein FAM81, and G protein-coupled purinergic nucleotide receptor activity: FAM81A, LOC100728872, LOC106024978, LOC100726165, LOC100719567, LOC100713538, LOC100718926, OR56A5, SBK2, LOC100734226, GPR171
Serpentine type 7TM GPCR chemoreceptor Srsx: LOC106024978, LOC100726165, LOC100719567, OR56A5, LOC100734226
Mixed, incl. Protein FAM81, and G protein-coupled purinergic nucleotide receptor activity: FAM81A, LOC100728872, LOC100713538, SBK2, GPR171
Mixed, incl. Natural killer cell receptor 2B4, immunoglobulin domain, and Natural killer cell proliferation: SLC25A24, SLC2A12, Slamf1, H0V8X3_CAVPO, SLAMF9, CD84, SLC2A6, SH2D1A, FAM186B, ENSCPOP00000024974, NRROS, SLAMF8, SLAMF7, Fam186a, Cd48, Cd244
Prostanoid ligand receptors, and GPCR-chaperone: AAMP, PTGDR, ANKRD13C, PTGDR2, PTGIR, TBXA2R
Mixed, incl. Natural killer cell receptor 2B4, immunoglobulin domain, and Natural killer cell proliferation: Slamf1, H0V8X3_CAVPO, CD84, SH2D1A, ENSCPOP00000024974, NRROS, SLAMF8, SLAMF7, Cd48, Cd244
Mixed, incl. Reduction of food intake in response to dietary excess, and Neuropeptide Y receptor activity: PRLHR, PRLH, FNDC4, CCDC61, HIC2
Mixed, incl. Trace-amine receptor activity, and Transmembrane 52: OR4L1, LOC100723635, H0VSQ2_CAVPO, OR10AG1, LOC100733228, LOC100715079, TAAR9, TMEM52, ENSCPOP00000029730, CLSTN2
Trace-amine receptor activity, and Serpentine type 7TM GPCR chemoreceptor Srsx: LOC100723635, H0VSQ2_CAVPO, OR10AG1, LOC100715079, ENSCPOP00000029730
Mixed, incl. Transmembrane 52, and Calsyntenin: OR4L1, LOC100733228, TAAR9, TMEM52, CLSTN2
Natural killer cell receptor 2B4, immunoglobulin domain, and Negative regulation of interleukin-18 production: H0V8X3_CAVPO, CD84, ENSCPOP00000024974, Cd48, Cd244
Mixed, incl. Zinc-binding domain, and Anoctamin, dimerisation domain: ANO2, RTP1, OR11H4, BEST4, OR5B21, LOC100723514, RTP2, LOC100718922, ANO1, RIC8B
Zinc-binding domain, and Synembryn: ANO2, RTP1, OR11H4, RTP2, RIC8B
Serpentine type 7TM GPCR chemoreceptor Srsx: LOC100735261, LOC100725285, H0W744_CAVPO, LOC100730607, LOC100720945
Mixed, incl. Angiotensin receptor activity, and Chiasma assembly: MAS1, CCNB1IP1, EPM2AIP1, LOC100717722, LOC100718287, LOC100715205, C1orf50, LOC100717166, OR4A15, ZNF428
Mixed, incl. Angiotensin receptor activity, and Chiasma assembly: MAS1, CCNB1IP1, EPM2AIP1, LOC100715205, ZNF428
Mixed, incl. EF hand, and Positive regulation of myelination: H0VU89_CAVPO, H0W2E6_CAVPO, ZNF488, LOC100728653, LOC100734328, ENSCPOP00000026654, LOC100733847
Mixed, incl. Olfactory receptor subfamily 6C-like, and Ami_2: PGLYRP3, LOC100722279, LOC100717355, MITD1, LOC101787140, H0VUS6_CAVPO, LOC100728550, LOC100717370, LOC100721539, LOC100722834, LOC100715868, LOC100724492, LOC100715325, H0W2K1_CAVPO, LOC100713908, PGLYRP2, LOC100722781, LOC100732448, LOC100717149, LOC100721852, LOC100733468, LOC100735001, H0WBS2_CAVPO, LOC106025624, TMEM121, ENSCPOP00000021306, LOC100728040, LOC100717533, LOC100712810, LOC100714462, CCDC180, LOC100727749, LOC100733018, ENSCPOP00000025512, LOC106026223, LOC100722325, LOC106027816, ENSCPOP00000026326, LOC100715017, EVI5L, ENSCPOP00000029130, ENSCPOP00000029566, LOC100724563, PGLYRP1, LOC100715037, LOC100736187, LOC100713350, LOC100716435
Mixed, incl. Olfactory receptor subfamily 6C-like, and Ami_2: PGLYRP3, LOC100722279, MITD1, LOC101787140, LOC100728550, LOC100717370, LOC100721539, LOC100722834, LOC100715868, LOC100724492, H0W2K1_CAVPO, LOC100713908, PGLYRP2, LOC100722781, LOC100732448, LOC100717149, LOC100721852, LOC100733468, LOC100735001, LOC106025624, TMEM121, ENSCPOP00000021306, LOC100728040, LOC100717533, LOC100712810, LOC100714462, CCDC180, LOC100727749, ENSCPOP00000025512, LOC106026223, LOC100722325, LOC106027816, ENSCPOP00000026326, LOC100715017, EVI5L, ENSCPOP00000029130, ENSCPOP00000029566, LOC100724563, PGLYRP1, LOC100715037, LOC100736187, LOC100713350, LOC100716435
Mixed, incl. Ami_2, and Neurexophilin: PGLYRP3, MITD1, LOC100728550, LOC100717370, LOC100721539, LOC100722834, LOC100724492, H0W2K1_CAVPO, PGLYRP2, LOC100722781, LOC100732448, LOC100717149, LOC100721852, LOC100733468, LOC106025624, TMEM121, LOC100728040, LOC100727749, LOC106026223, LOC100722325, ENSCPOP00000026326, EVI5L, LOC100724563, PGLYRP1, LOC100715037
